UMP biosynthesis via salvage pathway in Paraglaciecola polaris LMG 21857

Class: Pyrimidine metabolism. Proteins placed by automatic annotation (unreviewed entries).

Sub-pathway: UMP from uracil
Step 1 of 1: uracil phosphoribosyltransferase (EC 2.4.2.9). Genes: upp (GPLA_2021, K6ZRJ2)
  UMP + diphosphate = 5-phospho-alpha-D-ribose 1-diphosphate + uracil [RHEA:13017]

Sub-pathway: UMP from uridine
Step 1 of 1: uridine/cytidine kinase (EC 2.7.1.48). Genes: udk (GPLA_3082, K6ZZ13)
  cytidine + ATP = CMP + ADP + H(+) [RHEA:24674]
  uridine + ATP = UMP + ADP + H(+) [RHEA:16825]
